LOC103853722 targets
Brassica rapa, PlantRegMap

Genes with the motif in their promoter (1678):
LOC103862178 LOC103870309 LOC103840402 LOC103848233 LOC103841835 LOC103858985 LOC103838910 LOC103851036 LOC103831878 LOC103865344 LOC103858078 LOC103862967 LOC103870292 LOC103828904 LOC103856932 LOC103844545 LOC103862654 LOC103838590 LOC103839075 LOC103833191 LOC103870110 LOC103838382 LOC103843833 LOC103834031 LOC103836618
LOC103840476 LOC103862702 LOC103845068 LOC103856152 LOC103851898 LOC103866411 LOC103860201 LOC103874676 LOC103846120 LOC103836228 LOC103848522 LOC103831639 LOC103846509 LOC103864577 LOC103850338 LOC103859348 LOC103842645 LOC103854317 LOC103858350 LOC103859956 LOC103855695 LOC103849437 LOC103831575 LOC103831598 LOC103851951
LOC103868119 LOC103842208 LOC103827891 LOC103836900 LOC103849732 LOC103847517 LOC103856335 LOC103875277 LOC103857882 LOC103835334 LOC103870476 LOC103847507 LOC103851820 LOC103850392 LOC103839280 LOC103864276 LOC103871556 LOC103842547 LOC103835873 TRNAR-ACG LOC103871620 LOC103830079 LOC103840679 LOC103837485 LOC103844850
LOC103872240 LOC103842246 LOC103833824 LOC103867012 LOC103856928 LOC103868114 LOC103838991 LOC103873962 LOC103856982 LOC103849282 LOC103839456 TRNAW-CCA LOC103838057 LOC103863570 LOC103835246 LOC103859827 LOC103835568 LOC103854836 LOC103857921 LOC103839749 LOC103850587 LOC103827773 LOC103858432 LOC103836750 LOC103841592
LOC103828134 LOC103867625 LOC103855117 LOC103841987 LOC103833169 LOC103839405 LOC103839675 LOC103834360 LOC103870707 LOC103851642 LOC103843501 LOC103870308 LOC103838190 LOC103844576 LOC103838858 LOC103829460 LOC103831663 LOC103839094 LOC103840346 LOC103831100 LOC103834278 LOC103841644 LOC103853229 LOC103866549 LOC103849921
LOC103840315 LOC103827664 LOC103865253 LOC103854208 LOC103845077 LOC103871190 LOC103869481 LOC103859085 LOC103844043 LOC103859662 LOC103867449 LOC103831503 LOC103874443 LOC103840784 LOC103861593 LOC103835587 LOC103846305 LOC103859641 LOC103847738 LOC103859349 LOC103844642 LOC103863045 LOC103851693 LOC103828784 LOC103865310
LOC103870939 LOC103838998 LOC103831420 LOC103840068 LOC103859053 LOC103868940 LOC103865474 LOC103853001 LOC103857958 LOC103833171 LOC103869161 LOC103833426 LOC103865872 LOC103867803 LOC103828338 LOC103871845 LOC103836120 LOC103858903 LOC103864447 LOC103866193 LOC103827555 LOC103863757 LOC103866482 LOC103855462 LOC103856130
LOC103856950 LOC103842359 LOC103842108 LOC103829705 LOC103850680 LOC103861250 LOC103833206 LOC103873711 LOC103872181 LOC103859735 LOC103831879 LOC103852039 LOC103852466 LOC103863679 LOC103855174 LOC103828224 LOC103854204 LOC103835992 LOC103838170 LOC103832039 LOC103855674 LOC103830314 LOC103839275 LOC103838013 LOC103831149
TRNAE-CUC LOC103839679 LOC103856235 LOC103871662 LOC103836994 LOC103862251 LOC103847537 LOC103853491 LOC103835177 LOC103871433 LOC103874627 LOC103856811 LOC103854360 LOC103873982 LOC103857751 LOC103875270 LOC103848377 LOC103853376 LOC103839604 LOC103862401 LOC103828765 LOC103854558 LOC103867719 LOC103870501 LOC103833486
LOC103831914 LOC103872642 LOC103835394 LOC103868384 LOC103866015 LOC103834621 LOC103858937 LOC103860128 LOC103844941 LOC103859150 LOC103864017 LOC103847948 LOC103849450 LOC103846687 LOC103859629 LOC103839802 LOC103866412 LOC103874389 LOC103874279 LOC103865385 LOC103864160 LOC103845432 LOC103855100 LOC103845417 LOC103858747
LOC103847908 LOC103846428 LOC103863364 LOC103872318 LOC103852476 LOC103859955 LOC103867941 LOC103847366 LOC103848435 LOC103840059 LOC103849402 LOC103830154 LOC103868638 LOC103873019 LOC103834032 LOC103872798 LOC103855817 LOC103859043 LOC103827593 LOC103840716 LOC103858104 LOC103868477 LOC103874220 LOC103868717 LOC103872134
LOC103872455 LOC103858336 LOC103850686 LOC103853714 LOC103853501 LOC103851931 LOC103867259 LOC103851131 LOC103832284 LOC103854666 LOC103846739 LOC103831458 LOC103849726 LOC103874534 LOC103852889 LOC103840473 LOC103843614 LOC103836010 LOC103864641 LOC103872400 LOC103839582 LOC103837779 LOC103837882 LOC103857237 LOC103861943
LOC103874113 LOC103838591 LOC103838355 LOC103850721 LOC103852341 LOC103854264 LOC103836194 LOC103862906 LOC103850980 LOC103843496 LOC103846147 LOC103855532 LOC103839486 LOC103863764 LOC103828850 LOC103857003 LOC103851514 LOC103829727 LOC103836447 LOC103845452 LOC103855956 LOC103829347 LOC103869345 LOC103873996 LOC103848473
LOC103868096 LOC103835949 LOC103832045 LOC103867364 LOC103859933 LOC103868005 LOC103849311 LOC103834497 LOC103848635 LOC103833753 LOC103831950 LOC103829280 LOC103872879 LOC103848057 LOC103828038 LOC103843948 LOC103868635 LOC103845969 LOC103871675 LOC103863577 LOC103854837 LOC103850760 LOC103838328 LOC103846241 LOC103858153
LOC103840868 LOC103848194 LOC103874843 LOC103855401 LOC103857229 LOC103865309 LOC103870443 LOC103853378 LOC103831623 LOC103839008 LOC103854333 LOC103875031 LOC103870512 LOC103860137 LOC103854134 LOC103843259 LOC103856224 LOC103836470 LOC103829268 LOC103840107 LOC103871073 LOC103831236 LOC103855065 LOC103829818 LOC103847527
LOC103866027 LOC103870389 LOC103832074 LOC103830613 LOC103863890 LOC103840627 LOC103862331 LOC103843167 LOC103829691 LOC103870402 LOC103829043 LOC103859343 LOC103841735 LOC103857749 LOC103838788 LOC103834156 LOC103838468 LOC103850506 LOC103834097 LOC103830148 LOC103836575 LOC103861217 LOC103846333 LOC103863340 LOC103861073
LOC103841792 LOC103846094 LOC103862831 LOC103868084 LOC103862991 LOC103846484 LOC103871309 LOC103853336 LOC103836329 LOC103831381 LOC103846448 LOC103859093 LOC103859985 LOC103857221 LOC103839718 LOC103827938 LOC103864176 LOC103860146 LOC103852816 LOC103875071 LOC103845381 LOC103862351 LOC103829057 LOC103870247 LOC103843559
LOC103829402 LOC103861118 LOC103845657 LOC103828096 LOC103852477 LOC103863891 LOC103839534 LOC103837483 LOC103871108 LOC103831726 LOC103833355 TRNAS-CGA LOC103840453 LOC103853890 LOC103852780 LOC103843274 LOC103842025 LOC103847115 LOC103829570 LOC103839024 LOC103842852 LOC103868527 LOC103851332 LOC103867463 LOC103831131
LOC103859953 LOC103838892 LOC103830785 LOC103835565 LOC103867234 LOC103827597 LOC103870988 LOC103873364 LOC103853218 LOC103851453 LOC103854076 LOC103850925 LOC103828187 LOC103867840 LOC103859818 LOC103870001 LOC103855983 LOC103839571 LOC103832687 LOC103872704 LOC103849646 LOC103841559 LOC103855789 LOC103872152 LOC103874692
LOC103829546 LOC103838006 LOC103865975 LOC103857455 LOC103845759 LOC103870408 LOC103844966 LOC103852534 LOC103854328 LOC103863015 LOC103863186 LOC103830456 LOC103871827 LOC103853956 LOC103841597 LOC103851238 LOC103871428 LOC103872098 LOC103829624 LOC103836073 LOC103849296 LOC103845211 LOC103853900 LOC103856207 LOC103865338
LOC103864646 LOC103871404 LOC103853516 LOC103871670 LOC103856814 LOC103844156 LOC103875235 LOC103868081 LOC103861921 LOC103851344 LOC103859971 LOC103833696 LOC103838596 LOC103846373 LOC103846159 LOC103870155 LOC103850206 LOC103842895 LOC103862983 LOC103840409 LOC103875232 LOC103832267 LOC103830241 LOC103861058 LOC103843835
LOC103874549 LOC103865176 LOC103857976 LOC103841578 LOC103862876 LOC103837320 LOC103832720 LOC103846277 LOC103841074 LOC103870846 LOC103832103 LOC103872235 LOC103848928 LOC103857727 LOC103833534 LOC103846105 LOC103868951 LOC103861311 LOC103841659 TRNAV-CAC LOC103844687 LOC103869284 LOC103838019 LOC103866744 LOC103875076
LOC103854379 LOC103842770 LOC103864823 LOC103844874 LOC103833603 LOC103838427 LOC103840411 LOC103831482 LOC103862602 LOC103846222 LOC103873933 LOC103842026 LOC103864416 LOC103864336 LOC103869908 LOC103839350 LOC103834116 LOC103845720 LOC103866322 LOC103840175 LOC103864555 LOC103871631 LOC103828550 LOC103834980 LOC103853154
LOC103862183 LOC103872236 LOC103837976 LOC103860312 LOC103865886 LOC103872521 LOC103828492 LOC103835301 LOC103873464 LOC103861446 LOC103866237 LOC103845945 LOC103856904 LOC103865989 LOC103834963 LOC103862599 LOC103870593 LOC103862468 LOC103830872 LOC103863031 LOC103843195 LOC103872833 LOC103868070 LOC103830119 LOC103854094
LOC103864955 LOC103850816 LOC103865566 LOC103840303 LOC103874173 LOC103837759 LOC103874873 LOC103841565 LOC103855122 LOC103848484 LOC103874488 LOC103837345 LOC103867679 LOC103861572 LOC103870167 LOC103850676 LOC103859358 LOC103859298 LOC103869599 LOC103848225 LOC103842968 LOC103834474 LOC103846061 LOC103875444 LOC103838649
LOC103830608 LOC103865790 LOC103861642 LOC103843693 LOC103857540 LOC103870388 LOC103866387 LOC103868716 LOC103869987 LOC103835716 LOC103836454 LOC103830928 LOC103852977 LOC103862577 LOC103861949 LOC103839380 LOC103853552 LOC103871628 LOC103830626 LOC103830951 LOC103844573 LOC103861845 LOC103866698 LOC103848348 LOC103866323
LOC103874120 LOC103870130 LOC103869764 LOC103863323 LOC103865123 LOC103839834 LOC103865173 LOC103836471 LOC103845117 LOC103840285 LOC103864228 LOC103829351 LOC103849157 LOC103834356 LOC103845875 LOC103845051 LOC103868153 LOC103847752 LOC103845885 LOC103868043 LOC103851666 LOC103874765 LOC103833509 LOC103829599 LOC103846220
LOC103857434 LOC103839676 LOC103869925 LOC103871147 LOC103864834 LOC103855593 LOC103868771 LOC103875368 LOC103853899 LOC103851227 LOC103872540 LOC103836424 TRNAN-GUU LOC103849600 LOC103843809 LOC103855635 LOC103835093 LOC103849612 LOC103867693 LOC103865254 LOC103828219 LOC103838513 LOC103829491 LOC103843551 LOC103872008
LOC103862565 LOC103850343 LOC103863430 LOC103852374 LOC103851490 LOC103840727 LOC103873542 LOC103873587 LOC103830240 LOC103857414 LOC103856705 LOC103875386 LOC103836252 LOC103843145 LOC103864981 LOC103833407 LOC103869945 LOC103873008 LOC103832851 LOC103842436 LOC103862067 LOC103861645 LOC103837722 LOC103835199 LOC103870817
LOC103869226 LOC103827757 LOC103851167 LOC103868115 LOC103854082 LOC103866008 LOC103829885 LOC103833402 LOC103854038 LOC103830880 LOC103853442 LOC103828086 LOC103833213 LOC103867509 LOC103838155 LOC103866969 LOC103854578 LOC103843422 LOC103852101 LOC103855610 LOC103852989 LOC103855943 LOC103834366 LOC103829005 LOC103864542
LOC103842531 LOC103830948 LOC103851475 LOC103872124 LOC103859518 LOC103846511 LOC103845214 LOC103848752 LOC103871399 LOC103848256 LOC103866694 LOC103869408 LOC103873972 LOC103858287 LOC103854192 LOC103870442 LOC103867233 LOC103856299 LOC103856001 LOC103828388 LOC103871326 LOC103850209 LOC103856043 LOC103845022 LOC103860059
LOC103858651 LOC103870098 LOC103832918 LOC103834291 LOC103863805 LOC103834729 LOC103844048 LOC103865810 LOC103857635 LOC103846283 LOC103864706 LOC103861781 LOC103874560 LOC103843844 LOC103865200 LOC103870937 LOC103835798 LOC103851810 LOC103843113 LOC103848634 LOC103857056 LOC103859449 LOC103845840 LOC103831443 LOC103829571
LOC103860157 LOC103872475 LOC103830217 LOC103843643 LOC103827646 LOC103862690 LOC103830364 LOC103860159 LOC103837487 LOC103866353 LOC103861685 LOC103859261 LOC103837417 LOC103836801 LOC103827871 LOC103858749 LOC103864457 LOC103857948 LOC103835987 LOC103861127 LOC103837658 LOC103851694 LOC103866581 LOC103848728 LOC103866680
LOC103872669 LOC103868048 LOC103847676 LOC103852958 LOC103855014 TRNAI-AAU LOC103857423 LOC103844286 LOC103861377 LOC103869800 LOC103851612 LOC103854754 LOC103836163 LOC103845198 LOC103835099 LOC103858691 LOC103844098 LOC103872350 LOC103857779 LOC103854345 LOC103869538 LOC103842419 LOC103839985 LOC103832407 TRNAA-CGC
LOC103834413 LOC103851449 LOC103837342 LOC103844655 LOC103854133 LOC103873221 LOC103837151 LOC103831414 LOC103872167 LOC103838210 LOC103857662 LOC103827720 LOC103837753 LOC103829334 LOC103830319 LOC103874306 LOC103855418 LOC103857715 LOC103843492 LOC103853192 LOC103865923 LOC103832270 LOC103862015 LOC103851236 LOC103852279
LOC103843500 LOC103858183 LOC103845451 LOC103854168 LOC103840750 LOC103859021 LOC103846740 LOC103865078 LOC103836773 LOC103840174 LOC103852975 LOC103838469 LOC103875149 LOC103865077 LOC103837321 LOC103872073 LOC103873931 LOC103834424 LOC103841830 LOC103852696 LOC103865436 LOC103844437 LOC103861125 LOC103830769 LOC103847353
LOC103871823 LOC103832151 LOC103856204 LOC103846709 LOC103858706 LOC103832071 LOC103834686 LOC103868603 LOC103872460 LOC103831450 LOC103832370 LOC103838213 LOC103874281 LOC103873785 LOC103861555 LOC103863243 LOC103843727 LOC103861591 LOC103830058 LOC103861797 LOC103872472 LOC103863324 LOC103831864 LOC103839480 LOC103865112
LOC103841524 LOC103861887 LOC103873603 LOC103835395 LOC103871973 LOC103860173 LOC103866540 TRNAG-GCC LOC103869303 LOC103857523 LOC103834110 LOC103831911 LOC103871861 LOC103868357 LOC103849701 LOC103838470 LOC103865163 LOC103842599 LOC103831551 LOC103837214 LOC103857907 LOC103858748 LOC103832371 LOC103831434 LOC103853206
LOC103863576 LOC103844946 LOC103844276 LOC103850477 LOC103851135 LOC103861582 LOC103849512 LOC103867447 LOC103840083 LOC103846452 LOC103871157 LOC103843988 LOC103859619 LOC103848884 LOC103871893 LOC103850947 LOC103873167 LOC103839543 LOC103835661 LOC103842570 LOC103856830 LOC103868460 LOC103852615 LOC103832679 LOC103863135
TRNAR-UCG LOC103838317 LOC103863057 LOC103833030 LOC103864334 LOC103835775 LOC103856253 LOC103872176 LOC103850996 LOC103857159 LOC103855127 LOC103865964 LOC103837549 LOC103861790 LOC103846109 LOC103853478 LOC103841292 LOC103872638 LOC103870568 LOC103847247 LOC103856613 LOC103859866 LOC103836497 LOC103834593 LOC103867804
LOC103832965 LOC103842520 LOC103855711 LOC103861326 LOC103857437 LOC103862978 LOC103863331 LOC103866311 LOC103833202 LOC103874447 LOC103848244 LOC103861431 LOC103840450 LOC103874536 LOC103865122 LOC103851224 LOC103839310 LOC103845207 LOC103863978 LOC103869702 LOC103861472 LOC103841035 LOC103836526 LOC103875261 LOC103866354
LOC103837155 LOC103853384 LOC103842627 LOC103830202 LOC103842351 LOC103846462 LOC103855823 LOC103871311 LOC103842017 LOC103840090 LOC103845788 LOC103852192 LOC103872486 LOC103854476 LOC103868111 LOC103857060 LOC103841424 LOC103856266 LOC103864959 LOC103851187 LOC103830682 LOC103861516 LOC103855147 TRNAR-UCU LOC103846508
LOC103858027 LOC103873416 LOC103848541 LOC103840158 LOC103853188 LOC103846176 LOC103837815 LOC103834856 LOC103846217 LOC103870877 LOC103873051 LOC103858974 LOC103829914 LOC103850348 LOC103861013 LOC103861247 LOC103848877 LOC103828901 LOC103836626 LOC103862893 LOC103846624 LOC103860697 LOC103828186 LOC103831210 LOC103862081
LOC103841458 LOC103834250 LOC103835672 LOC103831129 LOC103869309 LOC103853787 LOC103869108 LOC103875426 LOC103858726 LOC103845749 LOC103852717 LOC103836412 LOC103839027 LOC103872812 LOC103844469 LOC103873559 LOC103864414 LOC103839067 LOC103835758 LOC103847208 LOC103869265 LOC103840713 LOC103868997 LOC103838491 LOC103846510
LOC103845496 LOC103845468 LOC103862972 LOC103874773 LOC103842626 LOC103863145 LOC103857754 LOC103858708 LOC103855029 LOC103833108 LOC103835115 LOC103864544 LOC103866706 LOC103846379 TRNAP-AGG LOC103845261 LOC103832669 LOC103870558 LOC103839739 LOC103831436 LOC103866495 LOC103869189 LOC103866333 LOC103843098 LOC103834490
LOC103848669 LOC103855058 LOC103871576 LOC103863046 LOC103858488 LOC103836443 LOC103847751 LOC103845096 LOC103841321 LOC103868405 LOC103841709 LOC103862647 LOC103840300 LOC103865396 LOC103850344 LOC103862998 LOC103874781 LOC103863496 LOC103833658 LOC103852353 LOC103835804 LOC103857138 LOC103845934 LOC103860185 TRNAY-GUA
LOC103845580 LOC103853025 LOC103853927 LOC103833496 LOC103851655 LOC103831819 LOC103863116 LOC103835427 LOC103873428 LOC103869009 LOC103829007 LOC103867620 LOC103844542 LOC103867834 LOC103832315 LOC103845795 LOC103838775 LOC103842600 LOC103863103 LOC103875414 LOC103852896 LOC103835338 LOC103853802 LOC103851748 LOC103846597
TRNAM-CAU LOC103848941 LOC103869621 LOC103864518 LOC103832196 LOC103870754 LOC103851793 LOC103854806 LOC103851086 LOC103862155 LOC103861632 LOC103850761 LOC103859163 LOC103830952 LOC103854101 LOC103829061 LOC103828238 LOC103867581 LOC103857569 LOC103829858 LOC103847106 LOC103862470 LOC103849902 LOC103870493 LOC103870114
LOC103843711 LOC103850968 LOC103828139 LOC103865557 LOC103841854 LOC103869240 LOC103868136 LOC103843615 LOC103871542 LOC103874212 LOC103850845 TRNAL-AAG LOC103868526 LOC103866105 LOC103852242 TRNAF-GAA LOC103857714 LOC103871200 LOC103831342 LOC103853800 LOC103862108 LOC103863878 LOC103869135 LOC103831281 LOC103834636
LOC103843454 LOC103843804 LOC103850402 LOC103873451 LOC103845178 LOC103871367 LOC103862994 LOC103851991 LOC103875044 LOC103849740 LOC103833095 LOC103874175 LOC103851781 LOC103865395 LOC103866236 LOC103848173 LOC103864780 LOC103843262 LOC103843316 LOC103870033 LOC103867232 LOC103832283 LOC103859896 LOC103870356 LOC103866318
LOC103836693 LOC103864388 LOC103840684 LOC103873265 LOC103841695 LOC103868376 LOC103841594 TRNAT-UGU LOC103835318 LOC103850991 LOC103827762 LOC103865113 LOC103837943 LOC103870007 LOC103873914 LOC103850712 LOC103856226 LOC103865268 LOC103859631 LOC103871579 LOC103846997 LOC103870585 LOC103872009 LOC103872054 LOC103862889
LOC103874381 LOC103856875 LOC103862111 LOC103865852 LOC103837806 LOC103873535 LOC103871663 LOC103848545 LOC103863185 LOC103857997 LOC103850306 LOC103863673 LOC103860084 LOC103872971 LOC103870047 LOC103851618 LOC103837885 LOC103859900 LOC103832519 LOC103858463 LOC103831941 LOC103861186 LOC103850969 LOC103838949 LOC103872536
LOC103854594 LOC103860178 LOC103828212 LOC103845382 LOC103860057 LOC103859450 LOC103837186 LOC103854701 LOC103857057 LOC103850159 LOC103833630 LOC103828302 LOC103854096 TRNAD-GUC LOC103869866 LOC103869316 LOC103834117 LOC103856708 LOC103841801 LOC103859027 LOC103866557 LOC103865036 LOC103831569 LOC103875082 LOC103867446
LOC103874844 LOC103831285 LOC103853470 LOC103855824 LOC103874141 LOC103867452 LOC103846449 LOC103869812 LOC103866041 LOC103847636 LOC103873997 LOC103865478 LOC103863866 LOC103864900 LOC103849262 LOC103862279 LOC103839947 LOC103869817 LOC103873998 LOC103842971 LOC103834048 LOC103869510 LOC103852768 LOC103836650 LOC103851691
LOC103840869 LOC103872797 LOC103834569 LOC103830712 LOC103850562 LOC103858932 LOC103848566 LOC103831987 LOC103835167 LOC103854934 LOC103856997 LOC103837799 LOC103829430 LOC103841520 LOC103844264 LOC103837674 LOC103868615 LOC103834125 LOC103831472 LOC103843441 LOC103839665 LOC103852174 LOC103874981 LOC103850962 LOC103862729
LOC103865108 LOC103847541 LOC103866245 LOC103874142 LOC103860067 LOC103834745 LOC103852280 LOC103873641 LOC103839389 LOC103843558 LOC103846441 LOC103829475 LOC103837355 LOC103867843 LOC103836547 LOC103854265 LOC103849840 TRNAC-GCA LOC103838535 LOC103861101 LOC103866028 LOC103842352 LOC103832231 LOC103837239 LOC103839390
LOC103868731 LOC103836241 LOC103853149 LOC103866368 LOC103854645 LOC103869244 LOC103851729 LOC103848261 LOC103868397 LOC103828322 LOC103849788 LOC103859223 LOC103857653 LOC103833990 LOC103865768 LOC103863809 LOC103862131 LOC103862347 LOC103841996 LOC103847500 LOC103828739 LOC103835588 LOC103834904 LOC103860552 LOC103843538
LOC103859782 LOC103831341 LOC103843969 LOC103839078 LOC103857914 LOC103832261 LOC103871358 LOC103844306 LOC103851815 LOC103865774 LOC103866426 LOC103837835 LOC103829008 LOC103846803 LOC103829793 LOC103829327 LOC103855818 LOC103836095 LOC103857547 LOC103871795 LOC103864077 LOC103865356 LOC103854322 LOC103867633 LOC103833671
LOC103829103 LOC103835114 LOC103841819 LOC103843185 LOC103861187 LOC103831766 LOC103846556 LOC103871196 LOC103836828 LOC103868777 LOC103872317 LOC103842534 LOC103862953 LOC103829110 LOC103843363 LOC103851045 LOC103864343 LOC103858717 LOC103837901 LOC103853407 LOC103864658 TRNAK-CUU LOC103864936 LOC103867359 LOC103837359
LOC103850260 LOC103856161 LOC103845329 LOC103874884 LOC103863352 LOC103873009 LOC103844866 LOC103874446 LOC103845020 LOC103857614 LOC103830879 LOC103859778 LOC103850424 LOC103842692 LOC103866848 LOC103843947 LOC103841211 LOC103871484 LOC103857098 LOC103873824 LOC103874877 LOC103831345 LOC103838647 LOC103845855 LOC103835542
LOC103869304 LOC103843929 LOC103844165 LOC103837894 LOC103869027 LOC103835688 LOC103861603 LOC103848198 LOC103850363 LOC103848682 LOC103836251 LOC103847714 LOC103849272 LOC103832242 LOC103854230 LOC103830352 LOC103868514 LOC103848681 LOC103868511 LOC103864438 LOC103833718 LOC103851508 LOC103860186 LOC103846662 LOC103858026
LOC103851234 LOC103846731 LOC103871674 LOC103836578 LOC103836679 LOC103839883 LOC103856258 LOC103861267 LOC103872480 LOC103873159 LOC103834318 LOC103853412 LOC103850532 LOC103835245 LOC103856948 LOC103831660 LOC103849014 LOC103836918 LOC103847562 LOC103870113 LOC103856137 LOC103855227 LOC103840523 LOC103844095 LOC103848433
LOC103863609 LOC103837067 LOC103837761 LOC103873350 LOC103867134 LOC103841021 LOC103865230 LOC103850220 LOC103851222 LOC103874895 LOC103844565 LOC103854396 LOC103870089 LOC103847159 LOC103836849 LOC103853965 LOC103862592 LOC103831315 LOC103837390 LOC103861766 LOC103839643 LOC103830158 LOC103862039 LOC103842482 LOC103872805
LOC103864609 LOC103841818 LOC103872122 LOC103846257 LOC103849739 LOC103861741 LOC103839383 LOC103828959 LOC103866975 LOC103830683 LOC103846093 LOC103863447 LOC103840306 LOC103874043 LOC103871704 LOC103833697 LOC103841891 LOC103847174 LOC103830680 LOC103866283 LOC103844578 LOC103844916 LOC103855018 LOC103844965 LOC103863761
LOC103855419 LOC103836673 LOC103845109 LOC103869180 LOC103856951 LOC103859290 LOC103866583 LOC103874831 LOC103864170 LOC103852874 LOC103867742 LOC103829492 LOC103841718 LOC103838829 LOC103829104 LOC103861893 LOC103834734 LOC103867063 LOC103841544 LOC103845215 LOC103835121 LOC103870755 LOC103836040 LOC103843926 LOC103855892
TRNAG-UCC LOC103859390 LOC103837968 LOC103871341 LOC103850070 LOC103852096 LOC103862030 LOC103865856 LOC103834300 LOC103849916 LOC103839602 LOC103870614 LOC103832362 LOC103831467 LOC103863817 LOC103831390 LOC103855114 LOC103844077 LOC103836851 LOC103866054 LOC103872765 LOC103874280 LOC103860770 LOC103855003 LOC103843495
LOC103867800 LOC103868491 LOC103831435 LOC103864360 LOC103868545 LOC103854643 LOC103840304 LOC103828315 LOC103848444 LOC103835263 LOC103873352 LOC103847186 LOC103841479 LOC103833173 LOC103848568 LOC103861425 LOC103827535 LOC103868092 LOC103843275 LOC103855405 LOC103847585 LOC103843760 LOC103860013 LOC103828714 LOC103833590
LOC103835233 LOC103844468 LOC103854835
